One subsystem of Gut microbiome atlas model msp_0670, a genome-scale metabolic model of unclassified Oscillibacter (metagenomic species pangenome msp_0670): 16 reactions.
The model file names no subsystems; reactions are grouped by the subsystem or pathway that their identifiers have in BiGG, VMH, KEGG or MetaCyc, so a group may be only a fragment of its pathway.

reaction | equation | compartment | EC | gene rule | PMID
Acetate:CoA ligase (AMP-forming) | ATP + CoA + Acetate + H+ => PPi + AMP + Acetyl-CoA | cytosol | 6.2.1.1 | - | -
acetyl-CoA:enzyme N6-(dihydrolipoyl)lysine S-acetyltransferase | Acetyl-CoA + Dihydrolipoamide <=> CoA + S-Acetyldihydrolipoamide | cytosol | 2.3.1.12 | - | -
ATP:oxaloacetate carboxy-lyase (transphosphorylating) | ATP + Oxaloacetate + H+ => ADP + CO2 + Phosphoenolpyruvate | cytosol | 4.1.1.49 | - | -
ATP:pyruvate O2-phosphotransferase | ADP + Phosphoenolpyruvate => ATP + Pyruvate | cytosol | 2.7.1.40 | - | -
pyruvate:thiamin diphosphate acetaldehydetransferase | Pyruvate + TPP + H+ => CO2 + 2-Hydroxyethyl-ThPP | cytosol | 1.2.4.1, 2.2.1.6, 4.1.1.1 | - | -
2-(alpha-Hydroxyethyl)thiamine diphosphate:lipoamide | Lipoamide + 2-Hydroxyethyl-ThPP => TPP + S-Acetyldihydrolipoamide | cytosol | 1.2.4.1 | - | -
(S)-Lactate:NAD+ oxidoreductase | NADH + Pyruvate + H+ => NAD + L-Lactate | cytosol | 1.1.1.27 | - | -
pyruvate:ferredoxin 2-oxidoreductase (CoA-acetylating) | CoA + Pyruvate + 2 Oxidizedferredoxin => CO2 + Acetyl-CoA + 2 H+ + 2 Reducedferredoxin | cytosol | 1.2.7.1 | - | -
Ethanol:NAD+ oxidoreductase | NAD + Ethanol <=> NADH + H+ + Acetaldehyde | cytosol | 1.1.1.1, 1.1.1.71 | - | -
D-Glyceraldehyde-3-phosphate ketol-isomerase | Glyceraldehyde3-phosphate <=> Glycerone-phosphate | cytosol | 5.3.1.1 | - | -
D-Glyceraldehyde-3-phosphate:NAD+ oxidoreductase(phosphorylating) | NAD + Phosphate + Glyceraldehyde3-phosphate <=> NADH + 1,3-Bisphospho-D-glycerate | cytosol | 1.2.1.12, 1.2.1.13, 1.2.1.59 | - | -
D-Glyceraldehyde-3-phosphate:NADP+ oxidoreductase(phosphorylating) | NADP + Phosphate + Glyceraldehyde3-phosphate <=> NADPH + 1,3-Bisphospho-D-glycerate | cytosol | 1.2.1.12, 1.2.1.13, 1.2.1.59 | - | -
ATP:3-phospho-D-glycerate 1-phosphotransferase | ADP + 1,3-Bisphospho-D-glycerate => ATP + H+ + 3-Phosphoglycerate | cytosol | 2.7.2.3 | - | -
2-Phospho-D-glycerate 2,3-phosphomutase | 2-Phospho-D-glycerate <=> 3-Phosphoglycerate | cytosol | 5.4.2.1, 5.4.2.4 | - | -
alpha-D-Glucose 6-phosphate ketol-isomerase | D-glucose-6-phosphate <=> beta-D-Glucose 6-phosphate | cytosol | 5.1.3.15, 5.3.1.9 | - | -
beta-D-Glucose 6-phosphate ketol-isomerase | beta-D-Glucose 6-phosphate <=> D-fructose-6-phosphate | cytosol | 5.3.1.9 | - | -

Subsystem: Glycolysis / Gluconeogenesis